Entner-Doudoroff pathway in Brucepastera parasyntrophica RmG11

Genome GCF_022376835.1 (Spirochaetota); 1 of 1 orthologous groups present.

- Eda, 2-keto-3-deoxy-6-phosphogluconate aldolase (COG0800; EC 4.1.2.14): K7I13_RS02780 (WP_255947773.1, 318 aa)
  2-dehydro-3-deoxy-6-phospho-D-gluconate = D-glyceraldehyde 3-phosphate + pyruvate
